Organism: Paracoccus haeundaensis. Proteins placed by automatic annotation (unreviewed entries).

Other members. Genes: lspA (FHD67_19515, A0A5C4R1A3), lspA (FHD67_10150, A0A5C4R6W9)

Pathway: lipoprotein biosynthesis (signal peptide cleavage) (protein modification) in Paracoccus haeundaensis.
